Tetrahydrofolate interconversion in Isosphaera pallida ATCC 43644

Class: One-carbon metabolism. Proteins placed by automatic annotation (unreviewed entries).

Member: glycine hydroxymethyltransferase (EC 2.1.2.1). Genes: glyA (Isop_2133, E8R4B1)
  (6R)-5,10-methylene-5,6,7,8-tetrahydrofolate + glycine + H2O = (6S)-5,6,7,8-tetrahydrofolate + L-serine [RHEA:15481]
Member: methylenetetrahydrofolate reductase (NADH) (EC 1.5.1.54); methylenetetrahydrofolate reductase [NAD(P)H] (EC 1.5.1.20). Genes: Isop_3311 (E8R5X1)
  (6S)-5-methyl-5,6,7,8-tetrahydrofolate + NAD(+) = (6R)-5,10-methylene-5,6,7,8-tetrahydrofolate + NADH + H(+) [RHEA:19821]
Member: formate--tetrahydrofolate ligase (EC 6.3.4.3). Genes: fhs (Isop_1057, E8R458)
  (6S)-5,6,7,8-tetrahydrofolate + formate + ATP = (6R)-10-formyltetrahydrofolate + ADP + phosphate [RHEA:20221]
Member: methenyltetrahydrofolate cyclohydrolase (EC 3.5.4.9); methylenetetrahydrofolate dehydrogenase (NADP(+)) (EC 1.5.1.5). Genes: folD (Isop_0092, E8R5E8)
  (6R)-5,10-methenyltetrahydrofolate + H2O = (6R)-10-formyltetrahydrofolate + H(+) [RHEA:23700]
  (6R)-5,10-methylene-5,6,7,8-tetrahydrofolate + NADP(+) = (6R)-5,10-methenyltetrahydrofolate + NADPH [RHEA:22812]
